# RNA biosynthesis > DNA-dependent RNA polymerase (Pol) complexes > Pol I-V shared regulatory components > subunit 6

Organism: Olea europaea
Source: MapMan bin assignment (PLAZA 5.0)

Genes assigned to this bin (3):
- Oeu061636.1
- Oeu030115.1
- Oeu021768.1

Identifier: 15.1.6.4
Parent bin: RNA biosynthesis > DNA-dependent RNA polymerase (Pol) complexes > Pol I-V shared regulatory components
